Organism: Lupinus albus
Source: MapMan bin assignment (PLAZA 5.0)

Genes assigned to this bin (2):
- Lalb_Chr02g0157721
- Lalb_Chr24g0403341

MapMan bin: Protein biosynthesis > organelle machinery > plastidial ribosome > small ribosomal subunit proteome > component psRPS21 or mtRPS21
Identifier: 17.7.2.2.21
Parent bin: Protein biosynthesis > organelle machinery > plastidial ribosome > small ribosomal subunit proteome
